AGORA2 Haemophilus haemolyticus HK386: Vitamin B12 metabolism
Organism: Haemophilus haemolyticus HK386
7 reactions and 1 gene.
Reactions are grouped by the subsystem they have in other AGORA2 strains.

reaction | equation | compartment | EC | gene rule | PMID
CBIAT: Cobinamide adenyltransferase | ATP + Cobinamide + H+ ⇌ Adenosyl cobinamide + triphosphate(5-) | cytoplasm | 2.5.1.17 | - | -
ADOCBIK: Adenosyl cobinamide kinase | Adenosyl cobinamide + ATP → Adenosyl cobinamide phosphate + ADP + H+ | cytoplasm | 2.7.1.156 | - | -
ACBIPGT: Adenosyl cobinamide phosphate guanyltransferase | Adenosyl cobinamide phosphate + GTP + H+ → Adenosine-GDP-cobinamide + Diphosphate | cytoplasm | 2.7.1.156 | - | -
ADOCBLS: Adenosylcobalamin 5-phosphate synthase | Adenosine-GDP-cobinamide + N1-(alpha-D-ribosyl)-5,6-dimethylbenzimidazole → Adenosylcobalamin + GMP + H+ | cytoplasm | 3.1.3.73 | - | -
CPPPGO2: Oxygen Independent coproporphyrinogen-III oxidase | 2 S-Adenosyl-L-methionine + Coproporphyrinogen III → 2 CO2 + 2 5-Deoxyadenosine + 2 L-methionine + Protoporphyrinogen IX | cytoplasm | 1.3.99.22 | - | -
RZ5PP: alpha-ribazole 5-phosphate phosphatase | N1-(5-Phospho-alpha-D-ribosyl)-5,6-dimethylbenzimidazole + H2O → phosphate + N1-(alpha-D-ribosyl)-5,6-dimethylbenzimidazole | cytoplasm | 3.1.3.- | - | -
SHCHD2: sirohydrochlorin dehydrogenase (NAD) | dihydrosirohydrochlorin + NAD+ → H+ + NADH + sirohydrochlorin | cytoplasm | 1.3.1.76, 2.1.1.107 | 1095742.3.1218_2.peg | -